A KEGG organism pathway
Organism: Acinetobacter yuyunsongii (Prokaryotes > Bacteria > other Gammaproteobacteria > Acinetobacter)
Derived from the reference map by orthology, which does not show that the pathway is active here.
Only part of this genome's gene assignments is listed here.

Reactions
  D-Glucose 1-phosphate => UDP-glucose. UTP + D-Glucose 1-phosphate <=> Diphosphate + UDP-glucose (R00289, EC 2.7.7.9). Catalysed by UTP--glucose-1-phosphate uridylyltransferase: galU (ABLB98_00355).

The pathway described above: Starch and sucrose metabolism - Acinetobacter yuyunsongii
KEGG pathway ayu00500
Class: Metabolism > Carbohydrate metabolism
